Mismatch repair - Suttonella sp. R2A3
KEGG pathway sutr03430
Organism: Suttonella sp. R2A3 (Prokaryotes > Bacteria > other Gammaproteobacteria > Suttonella)
Genes are placed on KEGG's reference pathway by orthology. The organism may not use every step.
Class: Genetic Information Processing > Replication and repair

DNA mismatch repair (MMR) is a highly conserved biological pathway that plays a key role in maintaining genomic stability. MMR corrects DNA mismatches generated during DNA replication, thereby preventing mutations from becoming permanent in dividing cells. MMR also suppresses homologous recombination and was recently shown to play a role in DNA damage signaling. Defects in MMR are associated with genome-wide instability, predisposition to certain types of cancer including HNPCC, resistance to certain chemotherapeutic agents, and abnormalities in meiosis and sterility in mammalian systems. The Escherichia coli MMR pathway has been extensively studied and is well characterized. In E. coli, the mismatch-activated MutS-MutL-ATP complex licenses MutH to incise the nearest unmethylated GATC sequence. UvrD and an exonuclease generate a gap. This gap is filled by pol III and DNA ligase. The GATC sites are then methylated by Dam. Several human MMR proteins have been identified based on their homology to E. coli MMR proteins. These include human homologs of MutS and MutL. Although E. coli MutS and MutL proteins are homodimers, human MutS and MutL homologs are heterodimers. The role of hemimethylated dGATC sites as a signal for strand discrimination is not conserved from E. coli to human. Human MMR is presumed to be nick-directed in vivo, and is thought to discriminate daughter and template strands using a strand-specific nick.

[Genes]
- uvrD (L0B52_00410): DNA helicase II [K03657; EC 5.6.2.4]
- ligA (L0B52_01185): NAD-dependent DNA ligase LigA [K01972; EC 6.5.1.2]
- dnaE (L0B52_01440): DNA polymerase III subunit alpha [K02337; EC 2.7.7.7]
- dnaQ (L0B52_02260): DNA polymerase III subunit epsilon [K02342; EC 2.7.7.7]
- dnaX (L0B52_02450): DNA polymerase III subunit gamma/tau [K02343; EC 2.7.7.7]
- mutS (L0B52_03085): DNA mismatch repair protein MutS [K03555]
- L0B52_04350: 3'-5' exonuclease [K02342; EC 2.7.7.7]
- holA (L0B52_04455): DNA polymerase III subunit delta [K02340; EC 2.7.7.7]
- recJ (L0B52_04635): single-stranded-DNA-specific exonuclease RecJ [K07462; EC 3.1.-.-]
- L0B52_05025: exodeoxyribonuclease VII small subunit [K03602; EC 3.1.11.6]
- L0B52_05755: DNA polymerase III subunit chi [K02339; EC 2.7.7.7]
- xseA (L0B52_06055): exodeoxyribonuclease VII large subunit [K03601; EC 3.1.11.6]
- mutL (L0B52_06095): DNA mismatch repair endonuclease MutL [K03572]
- dnaN (L0B52_06185): DNA polymerase III subunit beta [K02338; EC 2.7.7.7]
- L0B52_07065: DNA polymerase III subunit delta' [K02341; EC 2.7.7.7]
